AGORA2 Enterococcus faecalis ERR2221313: genome-scale metabolic model of Enterococcus faecalis ERR2221313 (version 2.01)
AGORA2 reconstructs the metabolism of human-associated microbes: drafts from KBase/ModelSEED refined with the DEMETER pipeline (Heinken et al. 2023, PMID 36658342).

The model has 1175 reactions, 1019 metabolites and 705 genes. Metabolites by compartment: cytosol 869, extracellular space 150.

Subsystems (reactions, genes):
- Exchange/demand reaction: 165, 119
- Transport, extracellular: 158, 161
- Glycerophospholipid metabolism: 151, 25
- Fatty acid synthesis: 109, 6
- Nucleotide interconversion: 62, 30
- Cell wall biosynthesis: 57, 28
- Glycolysis/gluconeogenesis: 30, 37
- Ubiquinone and other terpenoid-quinone biosynthesis: 24, 6
- Pyrimidine synthesis: 23, 17
- Pentose phosphate pathway: 22, 17
- Folate metabolism: 21, 10
- Peptide metabolism: 18, 2
- Valine, leucine, and isoleucine metabolism: 17, 8
- Pyruvate metabolism: 17, 22
- Pyrimidine catabolism: 15, 10
- Arginine and proline metabolism: 14, 18
- Purine catabolism: 12, 12
- Methionine and cysteine metabolism: 12, 14
- Terpenoid backbone biosynthesis: 12, 5
- Aminosugar metabolism: 11, 16
- Purine synthesis: 11, 13
- Reactions with no subsystem: 11, 11
- Starch and sucrose metabolism: 11, 11
- NAD metabolism: 11, 9
- Galactose metabolism: 10, 17
- Vitamin B12 metabolism: 10, 0
- Glycine, serine, alanine, and threonine metabolism: 10, 8
- Fructose and mannose metabolism: 10, 9
- Inositol phosphate metabolism: 9, 6
- Lysine metabolism: 8, 4
- CoA synthesis: 8, 9
- Phenylalanine metabolism: 8, 8
- Citric acid cycle: 7, 5
- Heme synthesis: 7, 2
- Thiamine metabolism: 7, 7
- Pentose and glucuronate interconversions: 5, 6
- Urea cycle: 5, 4
- Alanine and aspartate metabolism: 5, 6
- Squalene and cholesterol synthesis: 5, 5
- Vitamin B2 metabolism: 5, 5
- Glutamate metabolism: 5, 5
- Propanoate metabolism: 4, 4
- Nucleotide salvage pathway: 4, 4
- Glutathione metabolism: 4, 4
- Cholesterol metabolism: 4, 5
- Tyrosine metabolism: 4, 4
- Vitamin B6 metabolism: 3, 3
- Fatty acid oxidation: 3, 5
- Butanoate metabolism: 3, 2
- Plant polysaccharide degradation: 3, 0
- Glyoxylate and dicarboxylate metabolism: 3, 2
- ROS detoxification: 3, 3
- Nucleotide sugar metabolism: 2, 2
- tRNA Charging: 2, 1
- Unassigned: 2, 5
- Benzoate degradation: 1, 1
- Aminobenzoate degradation: 1, 1
- Ascorbate and aldarate metabolism: 1, 1
- Biotin metabolism: 1, 3
- Tetrahydrobiopterin metabolism: 1, 1
- Miscellaneous: 1, 0
- Biosynthesis of siderophore group nonribosomal peptides: 1, 2
- Oxidative phosphorylation: 1, 1
- Lipoate metabolism: 1, 2
- Selenoamino acid metabolism: 1, 1
- Lipopolysaccharide biosynthesis: 1, 1
- Others: 1, 1
- Sulfur metabolism: 1, 2